Chromobacterium sp. CV08

Carbohydrate-active enzymes of this genome, by CAZy family (locus or protein name [GenBank protein]).
Taxonomy ID: 3133274
Lineage: cellular organisms; Bacteria; Pseudomonadati; Pseudomonadota; Betaproteobacteria; Neisseriales; Chromobacteriaceae; Chromobacterium; unclassified Chromobacterium
Glycoside Hydrolases (GH) in 28 proteins; GlycosylTransferases (GT) in 36 proteins; Carbohydrate Esterases (CE) in 2 proteins; Auxiliary Activitys (AA) in 3 proteins; Carbohydrate-Binding Modules (CBM) in 14 proteins

GH3
  WNM05_14455 (NagZ) [XXB80343.1]
GH8
  WNM05_11105 (BcsZ) [XXB83930.1]
GH9
  WNM05_10110 [XXB83737.1]
GH13
  WNM05_07885 (TreC) [XXB83323.1]
GH15+CBM20
  WNM05_06920 [XXB83136.1]
GH18
  WNM05_10835 [XXB83877.1]
  WNM05_10835 [XXB83877.1]
GH18+CBM5+CBM5
  WNM05_17415 [XXB80911.1]
GH20
  WNM05_17255 [XXB80880.1]
  WNM05_17255 [XXB80880.1]
GH23
  WNM05_09850 [XXB83687.1]
  WNM05_11540 (IagB) [XXB79772.1]
  WNM05_13205 [XXB80096.1]
  WNM05_13205 [XXB80096.1]
  WNM05_02750 [XXB82337.1]
GH23+CBM50+CBM50
  WNM05_18545 [XXB81117.1]
GH24
  WNM05_03480 [XXB82481.1]
  WNM05_07995 [XXB83343.1]
  WNM05_13990 [XXB80252.1]
GH46
  WNM05_04515 [XXB82682.1]
GH73
  WNM05_09460 (FlgJ) [XXB83617.1]
  WNM05_10200 (FlgJ) [XXB83755.1]
  WNM05_20940 [XXB81559.1]
GH102
  WNM05_05500 [XXB82871.1]
GH103
  WNM05_16630 (MltB) [XXB80764.1]
  WNM05_16630 (MltB) [XXB80764.1]
GHnc
  WNM05_17595 [XXB80947.1]
  WNM05_14155 [XXB80285.1]
GT2
  WNM05_11095 (BcsA) [XXB83928.1]
  WNM05_20370 [XXB81456.1]
  WNM05_03570 [XXB82497.1]
  WNM05_20350 [XXB81452.1]
  WNM05_18785 [XXB81163.1]
  WNM05_01115 [XXB82027.1]
  WNM05_13255 [XXB80106.1]
GT2+GT4
  WNM05_04800 [XXB82733.1]
GT4
  WNM05_20845 [XXB81543.1]
  WNM05_20830 [XXB81540.1]
  WNM05_04190 [XXB82619.1]
  WNM05_04190 [XXB82619.1]
  WNM05_20850 [XXB81544.1]
  WNM05_10355 [XXB83786.1]
  WNM05_03855 [XXB82554.1]
GT4+GT2+GT4
  WNM05_04810 [XXB82735.1]
GT9
  WNM05_20355 [XXB81453.1]
  WNM05_14355 (WaaF) [XXB80324.1]
  WNM05_03860 [XXB82555.1]
  WNM05_03860 [XXB82555.1]
  WNM05_01110 (WaaC) [XXB84056.1]
  WNM05_01110 (WaaC) [XXB84056.1]
  WNM05_03850 (RfaQ) [XXB82553.1]
  WNM05_20360 [XXB81454.1]
GT19
  WNM05_13040 (LpxB) [XXB80063.1]
GT28
  WNM05_21960 (MurG) [XXB81749.1]
  WNM05_21960 (MurG) [XXB81749.1]
GT30
  WNM05_01105 (WaaA) [XXB82026.1]
GT32
  WNM05_10770 [XXB83865.1]
GT44
  WNM05_04450 [XXB82669.1]
GT51
  WNM05_06300 (MtgA) [XXB83025.1]
  WNM05_03920 [XXB82567.1]
  WNM05_03920 [XXB82567.1]
  WNM05_12955 (PbpC) [XXB80046.1]
GT83
  WNM05_03585 [XXB82500.1]
GT104
  WNM05_17615 (EarP) [XXB80951.1]
  WNM05_17615 (EarP) [XXB80951.1]
GT119
  WNM05_22045 (RodA) [XXB81766.1]
  WNM05_21965 (FtsW) [XXB81750.1]
  WNM05_21965 (FtsW) [XXB81750.1]
GTnc
  WNM05_22220 [XXB81799.1]
CE9
  WNM05_02655 (NagA) [XXB82320.1]
  WNM05_02655 (NagA) [XXB82320.1]
CE11
  WNM05_21930 (LpxC) [XXB84045.1]
  WNM05_21930 (LpxC) [XXB84045.1]
AA10
  WNM05_02645 [XXB82318.1]
  WNM05_02645 [XXB82318.1]
AA10+CBM12
  WNM05_09950 [XXB83706.1]
  WNM05_02640 [XXB82317.1]
CBM5+GH18
  WNM05_21450 [XXB81656.1]
  WNM05_07790 [XXB83304.1]
CBM5+GH19
  WNM05_15120 [XXB80467.1]
CBM12+GH18
  WNM05_09695 [XXB83658.1]
CBM13
  WNM05_17660 [XXB80960.1]
CBM50
  WNM05_07585 [XXB83266.1]
  WNM05_05870 [XXB82942.1]
  WNM05_05870 [XXB82942.1]
  WNM05_08370 [XXB83418.1]
  WNM05_21625 [XXB81683.1]